L-leucine biosynthesis in Flavobacterium fontis

Class: Amino-acid biosynthesis. Proteins placed by automatic annotation (unreviewed entries).

Sub-pathway: L-leucine from 3-methyl-2-oxobutanoate
Step 4 of 4: branched-chain-amino-acid transaminase (EC 2.6.1.42). Genes: SAMN05444377_11346 (A0A1M5CYG5)
  L-isoleucine + 2-oxoglutarate = (S)-3-methyl-2-oxopentanoate + L-glutamate [RHEA:24801]
  L-leucine + 2-oxoglutarate = 4-methyl-2-oxopentanoate + L-glutamate [RHEA:18321]
  L-valine + 2-oxoglutarate = 3-methyl-2-oxobutanoate + L-glutamate [RHEA:24813]
Step 4 of 4: branched-chain-amino-acid transaminase (EC 2.6.1.42). Genes: SAMN05444377_10529 (A0A1M4ZVN1)
  L-isoleucine + 2-oxoglutarate = (S)-3-methyl-2-oxopentanoate + L-glutamate [RHEA:24801]
  L-valine + 2-oxoglutarate = 3-methyl-2-oxobutanoate + L-glutamate [RHEA:24813]
  L-leucine + 2-oxoglutarate = 4-methyl-2-oxopentanoate + L-glutamate [RHEA:18321]
